TESMIN
Organism: Homo sapiens
Evidence: text mining, prediction, high-throughput screens or automatic expansion of pathway diagrams; not curated as such by hand
Identifier: Q9Y4I5
Protein name: Tesmin

Text-mined or predicted regulation:
- Transcription factors without a cited paper, each regulates transcription of TESMIN: CEBPA, EGR1, ETS1, GATA2, SPI1, TFAP2C, ZNF263 [PAZAR, DoRothEA confidence D]; SP4 [ReMap, DoRothEA confidence D]

Intercellular roles and location: intracellular